Pathway: Galactose metabolism - Salinirubellus salinus
KEGG pathway ssai00052
Organism: Salinirubellus salinus (Prokaryotes > Archaea > Methanobacteriota > Salinirubellus)
The steps and any description are KEGG's general ones. This genome's genes are matched to them by orthology.
Class: Metabolism > Carbohydrate metabolism

## Reactions
UDP-alpha-D-galactose <=> UDP-glucose. UDP-glucose <=> UDP-alpha-D-galactose (R00291, EC 5.1.3.2). Catalysed by UDP-glucose 4-epimerase: N0B31_03490, N0B31_03740, N0B31_07620.
alpha-D-Glucose <=> alpha-D-Glucose 6-phosphate. ATP + alpha-D-Glucose <=> ADP + alpha-D-Glucose 6-phosphate (R01786, EC 2.7.1.2). Catalysed by glucokinase: N0B31_03410.
D-Glucose 1-phosphate <=> alpha-D-Glucose 6-phosphate (R00959, EC 5.4.2.2). Catalysed by phosphomannomutase / phosphoglucomutase: glmM (N0B31_18015).

## Other genes on the map
N0B31_16565: sugar kinase [K28886; EC 2.7.1.178, 2.7.1.58]
